EMBL GEMs Desulfomicrobium baculatum DSM 4028: Vitamins and Cofactor Biosynthesis
Organism: Desulfomicrobium baculatum DSM 4028
10 reactions and 8 genes.
The model file names no subsystems; reactions are grouped by the subsystem or pathway that their identifiers have in BiGG, VMH, KEGG or MetaCyc, so a group may be only a fragment of its pathway.

reaction | equation | compartment | EC | gene rule | PMID
FUTS: Futalosine synthase | Chorismate + H+ + IMP + Phosphoenolpyruvate → CO2 + 2 Phosphate + Pyruvate + Futalosine | cytosol | - | WP_015773002.1 | -
FUTH: Futalosine hydrolase | H2O + Futalosine → Hypoxanthine + De-hypoxanthine futalosine | cytosol | 3.2.2.26 | - | -
DHXFUTC: Dehypoxanthinylfutalosine cyclase | 2 S-Adenosyl-L-methionine + 2 Flavodoxin reduced + De-hypoxanthine futalosine → 2 5'-Deoxyadenosine + 2 Flavodoxin semi oxidized + 2 L-Methionine + Cyclic de-hypoxanthine futalosine | cytosol | - | WP_015773917.1 or WP_015775126.1 | -
DHNAS: 1,4-dihydroxy-6-naphthoate synthase | Cyclic de-hypoxanthine futalosine → 1,4-Dihydroxy-2-naphthoate + D-Glyceraldehyde | cytosol | - | WP_015775174.1 | -
HMPK2: Hydroxymethylpyrimidine kinase (CTP) | 4-Amino-5-hydroxymethyl-2-methylpyrimidine + CTP → 4-Amino-2-methyl-5-phosphomethylpyrimidine + CDP + H+ | cytosol | - | WP_015773143.1 | -
HMPK3: Hydroxymethylpyrimidine kinase (UTP) | 4-Amino-5-hydroxymethyl-2-methylpyrimidine + UTP → 4-Amino-2-methyl-5-phosphomethylpyrimidine + H+ + UDP | cytosol | - | WP_015773143.1 | -
HMPK4: Hydroxymethylpyrimidine kinase (GTP) | 4-Amino-5-hydroxymethyl-2-methylpyrimidine + GTP → 4-Amino-2-methyl-5-phosphomethylpyrimidine + GDP + H+ | cytosol | - | WP_015773143.1 | -
MECDPDH4: 2C-methyl-D-erythritol 2,4 cyclodiphosphate dehydratase | 2-C-methyl-D-erythritol 2,4-cyclodiphosphate + H+ + Ferredoxin (reduced form 4:2) → 1-hydroxy-2-methyl-2-(E)-butenyl 4-diphosphate + H2O + Ferredoxin (oxidized form 4:2) | cytosol | - | WP_015773150.1 | -
MTHFR: 5,10-methylenetetrahydrofolate reductase (FADH2) | FADH2 + H+ + 5,10-Methylenetetrahydrofolate → 5-Methyltetrahydrofolate + FAD | cytosol | 1.7.99.5 | WP_015772849.1 | -
PPNCL: Phosphopantothenate-cysteine ligase | D-4'-Phosphopantothenate + CTP + L-Cysteine → N-((R)-4-Phosphopantothenoyl)-L-cysteine + CDP + H+ + Phosphate | cytosol | 6.3.2.5 | WP_015775201.1 | -

Genes: WP_015775174.1, WP_015773917.1, WP_015775126.1, WP_015773002.1, WP_015773143.1, WP_015773150.1, WP_015772849.1, WP_015775201.1